Pathway: Lysine degradation - Plasmodium vivax
KEGG pathway pvx00310
Organism: Plasmodium vivax (Eukaryotes > Protists > Alveolates > Apicomplexans)
The steps and any description are KEGG's general ones. This genome's genes are matched to them by orthology.
Class: Metabolism > Amino acid metabolism

Reactions
Acetoacetyl-CoA => Acetyl-CoA. 2 Acetyl-CoA <=> CoA + Acetoacetyl-CoA (R00238, EC 2.3.1.9). Catalysed by acetyl-CoA C-acetyltransferase: PVX_117935.
[Dihydrolipoyllysine-residue succinyltransferase] S-glutaryldihydrolipoyllysine => Glutaryl-CoA. Glutaryl-CoA + Enzyme N6-(dihydrolipoyl)lysine <=> CoA + [Dihydrolipoyllysine-residue succinyltransferase] S-glutaryldihydrolipoyllysine (R02571, EC 2.3.1.61). Catalysed by 2-oxoglutarate dehydrogenase E2 component (dihydrolipoamide succinyltransferase): PVX_122850.
Enzyme N6-(dihydrolipoyl)lysine => Enzyme N6-(lipoyl)lysine. Enzyme N6-(dihydrolipoyl)lysine + NAD+ <=> Enzyme N6-(lipoyl)lysine + NADH + H+ (R07618, EC 1.8.1.4). Catalysed by dihydrolipoyl dehydrogenase: PVX_100555, PVX_089610.
Protein lysine => Protein N6-methyl-L-lysine. Protein lysine + S-Adenosyl-L-methionine <=> Protein N6-methyl-L-lysine + S-Adenosyl-L-homocysteine (R03875, EC 2.1.1.361). Catalysed by [histone H4]-lysine20 N-methyltransferase SETD8: PVX_001050.
